EDA2R: predicted functional interactions
Reactome functional interaction network. Organism: Homo sapiens.

EDA2R has a predicted functional interaction (classifier score) with TRAF6 (0.91).